Chromatin organisation > post-translational histone modification > histone methylation > lysine methylation > class-I histone methyltransferase activities
Manihot esculenta, MapMan bin assignment (MapMan store resource 540)

Identifier: 12.3.1.1.2
Parent bin: Chromatin organisation > post-translational histone modification > histone methylation > lysine methylation
Child terms with annotated genes: Chromatin organisation > post-translational histone modification > histone methylation > lysine methylation > class-I histone methyltransferase activities > PRC2 histone methylation complex (25)

Chromatin organisation > post-translational histone modification > histone methylation > lysine methylation > class-I histone methyltransferase activities > PRC2 histone methylation complex (25):
manes.s055500, LOC110610813, LOC110617289, LOC110631382, manes.s014100, LOC110600697, LOC110630517, LOC110617568, LOC110622909, LOC110626483, LOC110625225, LOC110630077, LOC110600913, LOC110603716, LOC110628759, LOC110629594, LOC110612146, LOC110615280, LOC110621061, LOC110624541, LOC110627178, LOC110600088, LOC110613259, LOC110628517, LOC110614946
